PKA-mediated phosphorylation of key metabolic factors

Organism: Caenorhabditis elegans
Source: Reactome R-CEL-163358; GO: cAMP/PKA signal transduction (GO:0141156)

Inferred computationally, by protein orthology, from the curated human pathway; names of forms and residue numbers follow that pathway's proteins.

References, PMID: 12721358, 12626323

Parent pathway: Integration of energy metabolism

Steps (the source gives no order; links and order are inferred where one step's product is used by another):

1. PhosphoChREBP (Thr 653) is exported to cytosol
phospho-mml-1 [nucleoplasm] => phospho-mml-1 [cytosol]
Where:
  phospho-mml-1: with O-phospho-L-threonine at 653
References, PMID: 18606808
Leads to: step 2

2. Nuclear transport of pChREBP (Thr 666) protein
phospho-mml-1 [cytosol] => phospho-mml-1 [nucleoplasm]
References, PMID: 18606808
Leads to: step 1

Participating genes (1): mml-1